L-leucine biosynthesis in Streptomyces katrae

Class: Amino-acid biosynthesis. Proteins placed by automatic annotation (unreviewed entries).

Sub-pathway: L-leucine from 3-methyl-2-oxobutanoate
Step 1 of 4: 2-isopropylmalate synthase (EC 2.3.3.13). Genes: leuA (VR44_05690, A0A0F4JSV8)
  3-methyl-2-oxobutanoate + acetyl-CoA + H2O = (2S)-2-isopropylmalate + CoA + H(+) [RHEA:21524]
Step 2 of 4: 3-isopropylmalate dehydratase (EC 4.2.1.33). Genes: leuD (VR44_03730, A0A0F4JX16), leuC (VR44_03725, A0A0F4JXA6), leuD (VR44_02005, A0A0F4JXV8), leuC (VR44_02010, A0A0F4JZU4)
  (2R,3S)-3-isopropylmalate = (2S)-2-isopropylmalate [RHEA:32287]
Step 3 of 4: 3-isopropylmalate dehydrogenase (EC 1.1.1.85). Genes: leuB (VR44_08195, A0A0F4JPM4)
  (2R,3S)-3-isopropylmalate + NAD(+) = 4-methyl-2-oxopentanoate + CO2 + NADH [RHEA:32271]
Step 4 of 4: branched-chain-amino-acid transaminase (EC 2.6.1.42). Genes: VR44_08190 (A0A0F4JR45)
  L-isoleucine + 2-oxoglutarate = (S)-3-methyl-2-oxopentanoate + L-glutamate [RHEA:24801]
  L-leucine + 2-oxoglutarate = 4-methyl-2-oxopentanoate + L-glutamate [RHEA:18321]
  L-valine + 2-oxoglutarate = 3-methyl-2-oxobutanoate + L-glutamate [RHEA:24813]
